Pectin biosynthesis in Morella rubra

Class: Glycan metabolism. Proteins placed by automatic annotation (unreviewed entries).

Other members. Genes: CJ030_MR0G006974 (A0A6A1UJF6), CJ030_MR0G005931 (A0A6A1UM86), CJ030_MR8G018162 (A0A6A1UP33), CJ030_MR8G018161 (A0A6A1UQJ4), CJ030_MR7G001543 (A0A6A1V1V8), CJ030_MR7G001550 (A0A6A1V334), CJ030_MR6G011297 (A0A6A1V855), CJ030_MR6G020105 (A0A6A1VB99), CJ030_MR6G021416 (A0A6A1VF96), CJ030_MR6G013238 (A0A6A1VH25), CJ030_MR4G014239 (A0A6A1VY49), CJ030_MR2G024063 (A0A6A1WD44), CJ030_MR1G018622 (A0A6A1WJJ8)
